Organism: Brevibacillus brevis NBRC 100599, genome GCF_000010165.1 (Bacilli); 23 of 26 orthologous groups of one pathway present.

- AlaS, Alanyl-tRNA synthetase (COG0013; EC 6.1.1.7): BBR47_RS09800 (WP_012685617.1, 882 aa), BBR47_RS15695 (WP_015891399.1, 403 aa)
  tRNA(Ala) + L-alanine + ATP = L-alanyl-tRNA(Ala) + AMP + diphosphate
- AsnS, Aspartyl/asparaginyl-tRNA synthetase (COG0017; EC 6.1.1.22): BBR47_RS12845 (WP_012686198.1, 429 aa)
  tRNA(Asn) + L-asparagine + ATP = L-asparaginyl-tRNA(Asn) + AMP + diphosphate + H(+)
- ArgS, Arginyl-tRNA synthetase (COG0018; EC 6.1.1.19): BBR47_RS11300 (WP_012685901.1, 571 aa)
  tRNA(Arg) + L-arginine + ATP = L-arginyl-tRNA(Arg) + AMP + diphosphate
- AspS, Aspartyl-tRNA synthetase (COG0173; EC 6.1.1.12): BBR47_RS09740 (WP_012685605.1, 596 aa)
  tRNA(Asp) + L-aspartate + ATP = L-aspartyl-tRNA(Asp) + AMP + diphosphate
- CysS, Cysteinyl-tRNA synthetase (COG0215; EC 6.1.1.16): BBR47_RS01230 (WP_012683966.1, 468 aa)
  tRNA(Cys) + L-cysteine + ATP = L-cysteinyl-tRNA(Cys) + AMP + diphosphate
- GatA, Asp-tRNAAsn/Glu-tRNAGln amidotransferase A subunit or related amidase (COG0154; EC 6.3.5.7): BBR47_RS03845 (WP_012684434.1, 490 aa), BBR47_RS13000 (WP_012686228.1, 483 aa), BBR47_RS25355 (WP_015893297.1, 494 aa)
  L-glutamyl-tRNA(Gln) + L-glutamine + ATP + H2O = L-glutaminyl-tRNA(Gln) + L-glutamate + ADP + phosphate + H(+)
- GatB, Asp-tRNAAsn/Glu-tRNAGln amidotransferase B subunit (COG0064): BBR47_RS03850 (WP_012684435.1, 478 aa)
- GatC, Asp-tRNAAsn/Glu-tRNAGln amidotransferase C subunit (COG0721): BBR47_RS03840 (WP_007717539.1, 96 aa)
- GlyS, Glycyl-tRNA synthetase beta subunit (COG0751; EC 6.1.1.14): BBR47_RS10625 (WP_012685776.1, 689 aa)
  tRNA(Gly) + glycine + ATP = glycyl-tRNA(Gly) + AMP + diphosphate
- GlyQ, Glycyl-tRNA synthetase alpha subunit (COG0752; EC 6.1.1.14): BBR47_RS10620 (WP_081437236.1, 310 aa)
  tRNA(Gly) + glycine + ATP = glycyl-tRNA(Gly) + AMP + diphosphate
- HisS, Histidyl-tRNA synthetase (COG0124; EC 6.1.1.21): BBR47_RS03075 (WP_012684277.1, 433 aa), BBR47_RS09735 (WP_012685604.1, 424 aa)
  tRNA(His) + L-histidine + ATP = L-histidyl-tRNA(His) + AMP + diphosphate + H(+)
- IleS, Isoleucyl-tRNA synthetase (COG0060; EC 6.1.1.5): BBR47_RS08010 (WP_012685262.1, 1026 aa), BBR47_RS19120 (WP_015892079.1, 925 aa)
  tRNA(Ile) + L-isoleucine + ATP = L-isoleucyl-tRNA(Ile) + AMP + diphosphate
- LeuS, Leucyl-tRNA synthetase (COG0495; EC 6.1.1.4): BBR47_RS10265 (WP_012685706.1, 805 aa)
  tRNA(Leu) + L-leucine + ATP = L-leucyl-tRNA(Leu) + AMP + diphosphate
- LysU, Lysyl-tRNA synthetase (class II) (COG1190; EC 6.1.1.6): BBR47_RS01125 (WP_012683951.1, 506 aa)
  tRNA(Lys) + L-lysine + ATP = L-lysyl-tRNA(Lys) + AMP + diphosphate
- MetG, Methionyl-tRNA synthetase (COG0143; EC 6.1.1.10): BBR47_RS00590 (WP_012683861.1, 675 aa)
  tRNA(Met) + L-methionine + ATP = L-methionyl-tRNA(Met) + AMP + diphosphate
- PheS, Phenylalanyl-tRNA synthetase alpha subunit (COG0016; EC 6.1.1.20): BBR47_RS08540 (WP_012685364.1, 344 aa)
  tRNA(Phe) + L-phenylalanine + ATP = L-phenylalanyl-tRNA(Phe) + AMP + diphosphate + H(+)
- PheT, Phenylalanyl-tRNA synthetase beta subunit (COG0072; EC 6.1.1.20): BBR47_RS08545 (WP_012685365.1, 807 aa)
  tRNA(Phe) + L-phenylalanine + ATP = L-phenylalanyl-tRNA(Phe) + AMP + diphosphate + H(+)
- ProS, Prolyl-tRNA synthetase (COG0442; EC 6.1.1.15): BBR47_RS05595 (WP_012684788.1, 488 aa), BBR47_RS17275 (WP_015891718.1, 581 aa)
  tRNA(Pro) + L-proline + ATP = L-prolyl-tRNA(Pro) + AMP + diphosphate
- SerS, Seryl-tRNA synthetase (COG0172; EC 6.1.1.11): BBR47_RS00235 (WP_012683800.1, 426 aa)
  (1) tRNA(Ser) + L-serine + ATP = L-seryl-tRNA(Ser) + AMP + diphosphate + H(+). (2) tRNA(Sec) + L-serine + ATP = L-seryl-tRNA(Sec) + AMP + diphosphate + H(+)
- TrpS, Tryptophanyl-tRNA synthetase (COG0180; EC 6.1.1.2): BBR47_RS06980 (WP_012685052.1, 328 aa)
  tRNA(Trp) + L-tryptophan + ATP = L-tryptophyl-tRNA(Trp) + AMP + diphosphate + H(+)
- TyrS, Tyrosyl-tRNA synthetase (COG0162; EC 6.1.1.1): BBR47_RS14130 (WP_041749844.1, 420 aa)
  tRNA(Tyr) + L-tyrosine + ATP = L-tyrosyl-tRNA(Tyr) + AMP + diphosphate + H(+)
- ThrS, Threonyl-tRNA synthetase (COG0441; EC 6.1.1.3): BBR47_RS08365 (WP_012685330.1, 637 aa)
  tRNA(Thr) + L-threonine + ATP = L-threonyl-tRNA(Thr) + AMP + diphosphate + H(+)
- ValS, Valyl-tRNA synthetase (COG0525; EC 6.1.1.9): BBR47_RS09420 (WP_012685543.1, 890 aa)
  tRNA(Val) + L-valine + ATP = L-valyl-tRNA(Val) + AMP + diphosphate
Not found in this genome: GRS1 (COG0423), LysS (COG1384), SepRS (COG2024)

Pathway or system: Aminoacyl-tRNA synthetases.
